EMBL GEMs Micromonospora rifamycinica DSM 44983: genome-scale metabolic model of Micromonospora rifamycinica DSM 44983
Built automatically with CarveMe from the RefSeq genome (Machado et al. 2018, PMID 30192979).

The model has 1659 reactions, 1178 metabolites and 941 genes. Metabolites by compartment: cytosol 839, extracellular space 180, periplasm 159.
The model file names no subsystems; reactions are grouped by the subsystem or pathway that their identifiers have in BiGG, VMH, KEGG or MetaCyc, so a group may be only a fragment of its pathway.

Subsystems (reactions, genes):
- Exchange and demand reactions: 182, 0
- Cell Envelope Biosynthesis: 116, 62
- Cofactor and Prosthetic Group Biosynthesis: 115, 110
- Nucleotide Salvage Pathway: 110, 68
- Transport, Inner Membrane: 106, 62
- Alternate Carbon Metabolism: 96, 96
- Transport: 87, 65
- Glycerophospholipid metabolism: 86, 21
- Membrane Lipid Metabolism: 51, 40
- Transport, Outer Membrane Porin: 50, 2
- Arginine and proline metabolism: 38, 36
- Inorganic Ion Transport and Metabolism: 36, 26
- Transport, extracellular: 30, 22
- Murein Recycling: 24, 16
- Purine and Pyrimidine Biosynthesis: 22, 22
- Tyrosine, Tryptophan, and Phenylalanine Metabolism: 21, 26
- Valine, leucine, and isoleucine metabolism: 20, 18
- Glycolysis / Gluconeogenesis: 20, 29
- Reactions with no subsystem: 20, 14
- Oxidative Phosphorylation: 17, 33
- Histidine metabolism: 16, 19
- Carbohydrates and related molecules: 14, 7
- Fatty Acid Metabolism: 14, 7
- Threonine and Lysine Metabolism: 13, 20
- Folate Metabolism: 13, 11
- Methionine Metabolism: 12, 12
- Pyruvate metabolism: 11, 11
- Vitamins and Cofactor Biosynthesis: 10, 9
- Membrane Metabolism: 10, 7
- Glycine and Serine Metabolism: 10, 13
- Pentose phosphate pathway: 10, 11
- Citric Acid Cycle: 9, 12
- Transport, Outer Membrane: 9, 1
- Tyrosine metabolism: 8, 6
- Cysteine Metabolism: 8, 19
- Phosphate and sulfur: 8, 1
- Anaplerotic Reactions: 8, 10
- Aromatic Compounds Degradation, B Ketoadipate pathway: 7, 8
- Murein Biosynthesis: 7, 5
- PHAs Metabolism: 6, 1
- Alanine and Aspartate Metabolism: 6, 9
- Nitrogen metabolism: 6, 5
- Lysine metabolism: 6, 4
- Amino acids and related molecules: 6, 4
- Fatty acid activation: 6, 7
- Xylan Metabolism: 6, 4
- Nucleotides and nucleic acids: 5, 1
- Aromatic Compound degradation: 5, 2
- Lipids: 5, 5
- TCA cycle: 5, 5
- Redox Metabolism: 5, 5
- Sulfur metabolism: 5, 3
- Valine, leucine and isoleucine degradation: 5, 3
- Central Metabolism: 5, 9
- Glucan Metabolism: 5, 3
- Amino Acid Metabolism: 4, 6
- Methylglyoxal Metabolism: 4, 6
- Polyprenyl Metabolism: 4, 1
- Galactose metabolism: 4, 2
- 4 hydroxyphenylacetate catabolism: 3, 1
- Fatty Acid Degradation: 3, 8
- Propanoate metabolism: 3, 8
- Butanoate metabolism: 3, 4
- Nucleotide Metabolism: 3, 3
- Purine metabolism: 3, 1
- Starch and sucrose metabolism: 3, 3
- Membrane bioenergetics: 3, 3
- Pyrimidine metabolism: 3, 2
- Glutamate metabolism: 3, 4
- Glyoxylate Metabolism: 3, 2
- Glycine, serine, alanine, and threonine metabolism: 3, 3
- Mannan Metabolism: 3, 1
- Pentose and glucuronate interconversions: 2, 2
- Nucleotides: 2, 3
- Purine synthesis: 2, 1
- Thiamine metabolism: 2, 1
- Glycerolipid metabolism: 2, 3
- 1 2 Propanediol Catabolism: 2, 1
- Other Amino Acid Metabolism: 2, 2
- Glycine, serine and threonine metabolism: 2, 3
- Cellulose Metabolism: 2, 1
- Secondary transporters: 2, 0
- Folate biosynthesis: 2, 0
- Riboflavin metabolism: 2, 3
- Glyoxylate and dicarboxylate metabolism: 2, 2
- Channel-type facilitator: 2, 6
- Laminarine Metabolism: 2, 2
- Fructose and mannose metabolism: 2, 3
- Sugar Metabolism: 2, 2
- NAD Metabolism: 2, 2
- Biomass and maintenance functions: 2, 3
- Gluconeogenesis: 2, 2
- Respiration: 2, 2
- Benzoate degradation: 1, 3
- Aminosugars metabolism: 1, 1
- Transport of unknown mechanism: 1, 0
- Coenzymes and prosthetic groups: 1, 1
- IMP Biosynthesis: 1, 3
- Ubiquinone Biosynthesis: 1, 1
- ATP-driven transport: 1, 3
- Alternate Carbon and Nitrogen source, Amines and Polyamines Metabolism: 1, 1
- Other function: 1, 1
- UTP/CTP de novo Synthesis: 1, 1
- Respiratory chain: 1, 2
- Putative Transporters: 1, 0
- One carbon pool by folate: 1, 1
- Glutathione metabolism: 1, 1
- Terpenoid backbone biosynthesis: 1, 1
- Inositol phosphate metabolism: 1, 2
- Inositol Metabolism: 1, 1
- Energy Metabolism: 1, 1
- Nicotinate and nicotinamide metabolism: 1, 1
- Other: 1, 0
- Photorespiration/Glyoxylate Degredation: 1, 0
- CoA Biosynthesis: 1, 1
- Vitamin B6 metabolism: 1, 2
- Pyridoxine Metabolism: 1, 1
- Cofactor Metabolism: 1, 1
- Oxidoreduction of electron transfer metabolites: 1, 1
- Cofactor and Prosthetic Group Metabolism: 1, 3
- Tryptophan metabolism: 1, 4
- Aminosugar metabolism: 1, 1
- UREA CYCLE: 1, 3
- Transport, ABC system: 1, 5

Biomass reaction Biomass reaction: 0.000215957 10-Formyltetrahydrofolate + 0.497466 L-Alanine + 0.000215957 S-Adenosyl-L-methionine + 0.286451 L-Arginine + 0.233442 L-Asparagine + 0.233442 L-Aspartate + 52.4155 ATP + 0.00504062 Calcium + 0.00504062 Chloride + 0.000557809 Coenzyme A + 9.68419e-05 Co2+ + 0.129292 CTP + 0.000686609 Cu2+ + 0.0886878 L-Cysteine + 0.0253397 DATP + 0.0261638 DCTP + 0.0261638 DGTP + 0.0253397 DTTP + 0.000215957 Flavin adenine dinucleotide oxidized + 0.00650293 Fe2+ + 0.00756142 Fe3+ + 0.254849 L-Glutamine + 0.254849 L-Glutamate + 0.59329 Glycine + 0.208303 GTP + 47.0666 H2O + 0.0917461 L-Histidine + 0.281354 L-Isoleucine + 0.189029 Potassium + 0.436303 L-Leucine + 0.332324 L-Lysine + 0.148832 L-Methionine + 0.00840103 Magnesium + 0.000215957 5,10-Methylenetetrahydrofolate + 0.000669178 Mn2+ + 9.68419e-05 Menaquinol 8 + 0.00177318 Nicotinamide adenine dinucleotide + 0.000432883 Nicotinamide adenine dinucleotide phosphate + 0.179414 L-Phenylalanine + 0.214074 L-Proline + 0.000215957 Pyridoxal 5'-phosphate + 0.000215957 Riboflavin + 0.208977 L-Serine + 0.004201 Sulfate + 0.000215957 5,6,7,8-Tetrahydrofolate + 0.000215957 Thiamine diphosphate + 0.245675 L-Threonine + 0.0550478 L-Tryptophan + 0.133541 L-Tyrosine + 0.0968419 Undecaprenyl-diphospho-N-acetylmuramoyl-(N-acetylglucosamine)-L-ala-D-glu-meso-2,6-diaminopimeloyl-D-ala-D-ala + 0.139553 UTP + 0.409798 L-Valine + 0.000330231 Zinc => 52.2462 ADP + 52.2462 H+ + 52.242 Phosphate + 0.749462 Diphosphate